Organism: Carica papaya
Source: MapMan bin assignment (PLAZA 5.0)

Genes assigned to this bin (1):
- Cpa.g.sc63.51

MapMan bin: Cell wall organisation > pectin > homogalacturonan > biosynthesis > GAUT1:GAUT7 galacturonosyltransferase heterodimer > component GAUT7
Identifier: 21.3.1.1.1.2
Parent bin: Cell wall organisation > pectin > homogalacturonan > biosynthesis > GAUT1:GAUT7 galacturonosyltransferase heterodimer
